Tetrahydrofolate biosynthesis in Vibrio maritimus

Class: Cofactor biosynthesis. Proteins placed by automatic annotation (unreviewed entries).

Sub-pathway: 2-amino-4-hydroxy-6-hydroxymethyl-7,8-dihydropteridine diphosphate from 7,8-dihydroneopterin triphosphate
Step 3 of 4: dihydroneopterin aldolase (EC 4.1.2.25); 7,8-dihydroneopterin epimerase (EC 5.1.99.8). Genes: JCM19235_835 (A0A090RZ38), JCM19240_6069 (A0A090TN15)
  7,8-dihydroneopterin = 6-hydroxymethyl-7,8-dihydropterin + glycolaldehyde [RHEA:10540]
  7,8-dihydroneopterin = 7,8-dihydromonapterin [RHEA:45328]

Sub-pathway: 7,8-dihydrofolate from 2-amino-4-hydroxy-6-hydroxymethyl-7,8-dihydropteridine diphosphate and 4-aminobenzoate
Step 1 of 2: dihydropteroate synthase (EC 2.5.1.15). Genes: JCM19235_1001 (A0A090RW23), JCM19240_6246 (A0A090T245)
  (7,8-dihydropterin-6-yl)methyl diphosphate + 4-aminobenzoate = 7,8-dihydropteroate + diphosphate [RHEA:19949]
Step 2 of 2: tetrahydrofolate synthase (EC 6.3.2.17); dihydrofolate synthase (EC 6.3.2.12). Genes: JCM19235_4413 (A0A090S081)
  (6S)-5,6,7,8-tetrahydrofolyl-(gamma-L-Glu)(n) + L-glutamate + ATP = (6S)-5,6,7,8-tetrahydrofolyl-(gamma-L-Glu)(n+1) + ADP + phosphate + H(+) [RHEA:10580]
  7,8-dihydropteroate + L-glutamate + ATP = 7,8-dihydrofolate + ADP + phosphate + H(+) [RHEA:23584]
  10-formyltetrahydrofolyl-(gamma-L-Glu)(n) + L-glutamate + ATP = 10-formyltetrahydrofolyl-(gamma-L-Glu)(n+1) + ADP + phosphate + H(+) [RHEA:51904]
  (6R)-5,10-methylenetetrahydrofolyl-(gamma-L-Glu)(n) + L-glutamate + ATP = (6R)-5,10-methylenetetrahydrofolyl-(gamma-L-Glu)(n+1) + ADP + phosphate + H(+) [RHEA:51912]
Step 2 of 2: tetrahydrofolate synthase (EC 6.3.2.17); dihydrofolate synthase (EC 6.3.2.12). Genes: JCM19240_4299 (A0A090T7L2)
  (6S)-5,6,7,8-tetrahydrofolyl-(gamma-L-Glu)(n) + L-glutamate + ATP = (6S)-5,6,7,8-tetrahydrofolyl-(gamma-L-Glu)(n+1) + ADP + phosphate + H(+) [RHEA:10580]
  7,8-dihydropteroate + L-glutamate + ATP = 7,8-dihydrofolate + ADP + phosphate + H(+) [RHEA:23584]
  (6R)-5,10-methylenetetrahydrofolyl-(gamma-L-Glu)(n) + L-glutamate + ATP = (6R)-5,10-methylenetetrahydrofolyl-(gamma-L-Glu)(n+1) + ADP + phosphate + H(+) [RHEA:51912]
  10-formyltetrahydrofolyl-(gamma-L-Glu)(n) + L-glutamate + ATP = 10-formyltetrahydrofolyl-(gamma-L-Glu)(n+1) + ADP + phosphate + H(+) [RHEA:51904]

Sub-pathway: 5,6,7,8-tetrahydrofolate from 7,8-dihydrofolate
Step 1 of 1: dihydrofolate reductase (EC 1.5.1.3). Genes: JCM19240_6139 (A0A090TN78)
  (6S)-5,6,7,8-tetrahydrofolate + NADP(+) = 7,8-dihydrofolate + NADPH + H(+) [RHEA:15009]

Not placed at a step:
Other members. Genes: JCM19235_836 (A0A090RVQ4), JCM19235_896 (A0A090RVT9), JCM19235_186 (A0A090S037), JCM19235_4882 (A0A090S103), JCM19235_1307 (A0A090S656), JCM19240_6070 (A0A090T0C7), JCM19240_1834 (A0A090T8U3)
